Organism: Fragaria vesca
Source: MapMan bin assignment (PLAZA 5.0)

Scaffold component A (2):
FvH4_4g27700, FvH4_5g12331

Regulatory component B (3):
FvH4_2g32090, FvH4_6g33020, FvH4_5g05510

Regulatory component B1 (9):
FvH4_1g04230, FvH4_2g15670, FvH4_2g30110, FvH4_4g24551, FvH4_4g24560, FvH4_6g16640, FvH4_6g42590, FvH4_6g52600, FvH4_7g18410

Regulatory component B2 (3):
FvH4_2g21130, FvH4_4g17580, FvH4_6g01930

Catalytic component C (4):
FvH4_3g45210, FvH4_4g35390, FvH4_5g16000, FvH4_6g21560

MapMan bin: Protein modification > phosphorylation > protein serine/threonine phosphatase superfamily > PPP Fe-Zn-dependent phosphatase families > PP2A-class  phosphatase complexes
Identifier: 18.4.25.1.2
Parent bin: Protein modification > phosphorylation > protein serine/threonine phosphatase superfamily > PPP Fe-Zn-dependent phosphatase families
Child terms with annotated genes: Protein modification > phosphorylation > protein serine/threonine phosphatase superfamily > PPP Fe-Zn-dependent phosphatase families > PP2A-class  phosphatase complexes > scaffold component A (2); Protein modification > phosphorylation > protein serine/threonine phosphatase superfamily > PPP Fe-Zn-dependent phosphatase families > PP2A-class  phosphatase complexes > regulatory component B (3); Protein modification > phosphorylation > protein serine/threonine phosphatase superfamily > PPP Fe-Zn-dependent phosphatase families > PP2A-class  phosphatase complexes > regulatory component B1 (9); Protein modification > phosphorylation > protein serine/threonine phosphatase superfamily > PPP Fe-Zn-dependent phosphatase families > PP2A-class  phosphatase complexes > regulatory component B2 (3); Protein modification > phosphorylation > protein serine/threonine phosphatase superfamily > PPP Fe-Zn-dependent phosphatase families > PP2A-class  phosphatase complexes > catalytic component C (4)
